Protein translocation > endoplasmic reticulum > co-translational insertion system > accessory component Sec63
Medicago truncatula, MapMan bin assignment (PLAZA 5.0)

Identifier: 23.3.1.5
Parent bin: Protein translocation > endoplasmic reticulum > co-translational insertion system

Genes assigned to this bin (1):
- Medtr2g044580
